One subsystem of EMBL GEMs Modestobacter caceresii KNN 45 2b, a genome-scale metabolic model of Modestobacter caceresii KNN 45 2b: 5 reactions and 1 gene.
The model file names no subsystems; reactions are grouped by the subsystem or pathway that their identifiers have in BiGG, VMH, KEGG or MetaCyc, so a group may be only a fragment of its pathway.

- H2O + 3'-AMP -> Adenosine + Phosphate in the cytosol. 3  nucleotidase  3  AMP (EC 3.1.3.6), encoded by WP_081975462.1.
- H2O + 3'-UMP -> Phosphate + Uridine in the cytosol. 3  nucleotidase  3  UMP (EC 3.1.3.6), encoded by WP_081975462.1.
- H2O + 3'-cmp -> Cytidine + Phosphate in the cytosol. 3  nucleotidase  3  cMP (EC 3.1.3.6), encoded by WP_081975462.1.
- H2O + 3'-GMP -> Guanosine + Phosphate in the cytosol. 3  nucleotidase  guanosine 3  phosphate (EC 3.1.3.6), encoded by WP_081975462.1.
- 2 H2O + O2 + Urate -> Allantoin + CO2 + Hydrogen peroxide in the cytosol. Uricase (EC 1.7.3.3), no gene assigned.

Subsystem: Nucleotides and nucleic acids